Organism: Trochodendron aralioides
Source: MapMan bin assignment (PLAZA 5.0)

Protein factor (3):
TAR381G1479, TAR625G0367, TAR628G1460

SiRNA-binding factor (2):
TAR626G0519, TAR624G0568

MapMan bin: Chromatin organisation > DNA methylation > RNA-directed DNA methylation (RdDM) pathway > non-canonical RdDM pathway
Identifier: 12.5.1.15
Parent bin: Chromatin organisation > DNA methylation > RNA-directed DNA methylation (RdDM) pathway
Child terms with annotated genes: Chromatin organisation > DNA methylation > RNA-directed DNA methylation (RdDM) pathway > non-canonical RdDM pathway > protein factor (NERD) (3); Chromatin organisation > DNA methylation > RNA-directed DNA methylation (RdDM) pathway > non-canonical RdDM pathway > siRNA-binding factor (AGO2) (2)
